1,4-dihydroxy-2-naphthoate biosynthesis in Desulfitobacterium chlororespirans DSM 11544

Class: Quinol/quinone metabolism. Proteins placed by automatic annotation (unreviewed entries).

Sub-pathway: 1,4-dihydroxy-2-naphthoate from chorismate
Step 2 of 7: 2-succinyl-5-enolpyruvyl-6-hydroxy-3-cyclohexene-1-carboxylic-acid synthase (EC 2.2.1.9). Genes: menD (SAMN02745215_00394, A0A1M7S1S3)
  isochorismate + 2-oxoglutarate + H(+) = 5-enolpyruvoyl-6-hydroxy-2-succinyl-cyclohex-3-ene-1-carboxylate + CO2 [RHEA:25593]
Step 3 of 7: 2-succinyl-6-hydroxy-2,4-cyclohexadiene-1-carboxylate synthase (EC 4.2.99.20). Genes: menH (SAMN02745215_00393, A0A1M7S269)
  5-enolpyruvoyl-6-hydroxy-2-succinyl-cyclohex-3-ene-1-carboxylate = (1R,6R)-6-hydroxy-2-succinyl-cyclohexa-2,4-diene-1-carboxylate + pyruvate [RHEA:25597]
Step 4 of 7: o-succinylbenzoate synthase (EC 4.2.1.113). Genes: menC (SAMN02745215_00390, A0A1M7S1U3)
  (1R,6R)-6-hydroxy-2-succinyl-cyclohexa-2,4-diene-1-carboxylate = 2-succinylbenzoate + H2O [RHEA:10196]
Step 5 of 7: o-succinylbenzoate--CoA ligase (EC 6.2.1.26). Genes: menE (SAMN02745215_00391, A0A1M7S1M6)
  2-succinylbenzoate + ATP + CoA = 2-succinylbenzoyl-CoA + AMP + diphosphate [RHEA:17009]
Step 6 of 7: 1,4-dihydroxy-2-naphthoyl-CoA synthase (EC 4.1.3.36). Genes: menB (SAMN02745215_00392, A0A1M7S1U4)
  2-succinylbenzoyl-CoA + H(+) = 1,4-dihydroxy-2-naphthoyl-CoA + H2O [RHEA:26562]
